One subsystem of EMBL GEMs Thalassotalea crassostreae LPB0090, a genome-scale metabolic model of Thalassotalea crassostreae LPB0090: 143 reactions and 126 genes.
The model file names no subsystems; reactions are grouped by the subsystem or pathway that their identifiers have in BiGG, VMH, KEGG or MetaCyc, so a group may be only a fragment of its pathway.

1. 4-amino-4-deoxychorismate synthase, EC 2.6.1.85
   Chorismate + L-Glutamine → 4-amino-4-deoxychorismate + L-Glutamate  (cytosol)
   Genes: WP_068545337.1 and WP_068547869.1

2. 4-aminobenzoate synthase, EC 4.1.3.38
   4-amino-4-deoxychorismate → 4-Aminobenzoate + H+ + Pyruvate  (cytosol)
   Genes: WP_068545230.1 or WP_068545231.1

3. Dihydropteroate synthase, EC 2.5.1.15
   4-Aminobenzoate + 6-hydroxymethyl-dihydropterin pyrophosphate → Dihydropteroate + Diphosphate  (cytosol)
   Genes: WP_068545300.1

4. Dihydrofolate synthase, EC 6.3.2.17
   ATP + Dihydropteroate + L-Glutamate → ADP + 7,8-Dihydrofolate + H+ + Phosphate  (cytosol)
   Genes: WP_068545659.1

5. Dihydrofolate reductase, EC 1.5.1.3
   7,8-Dihydrofolate + H+ + NADPH ⇌ NADP+ + 5,6,7,8-Tetrahydrofolate  (cytosol)
   Genes: WP_068545871.1 or WP_068545930.1

6. 1-deoxy-D-xylulose 5-phosphate synthase, EC 2.2.1.7
   Glyceraldehyde 3-phosphate + H+ + Pyruvate → CO2 + 1-deoxy-D-xylulose 5-phosphate  (cytosol)
   Genes: WP_068545601.1

7. 1-deoxy-D-xylulose reductoisomerase, EC 1.1.1.267
   1-deoxy-D-xylulose 5-phosphate + H+ + NADPH → 2-C-methyl-D-erythritol 4-phosphate + NADP+  (cytosol)
   Genes: WP_068547093.1

8. 2-C-methyl-D-erythritol 4-phosphate cytidylyltransferase, EC 2.7.7.60
   2-C-methyl-D-erythritol 4-phosphate + CTP + H+ → 4-(cytidine 5'-diphospho)-2-C-methyl-D-erythritol + Diphosphate  (cytosol)
   Genes: WP_068546093.1

9. 4-(cytidine 5'-diphospho)-2-C-methyl-D-erythritol kinase, EC 2.7.1.148
   4-(cytidine 5'-diphospho)-2-C-methyl-D-erythritol + ATP → 2-phospho-4-(cytidine 5'-diphospho)-2-C-methyl-D-erythritol + ADP + H+  (cytosol)
   Genes: WP_068545095.1

10. 2-C-methyl-D-erythritol 2,4-cyclodiphosphate synthase, EC 4.6.1.12
   2-phospho-4-(cytidine 5'-diphospho)-2-C-methyl-D-erythritol → 2-C-methyl-D-erythritol 2,4-cyclodiphosphate + CMP  (cytosol)
   Genes: WP_068546092.1

11. 2C-methyl-D-erythritol 2,4 cyclodiphosphate dehydratase
   2-C-methyl-D-erythritol 2,4-cyclodiphosphate + NADH → 1-hydroxy-2-methyl-2-(E)-butenyl 4-diphosphate + H2O + NAD+  (cytosol)
   Genes: WP_068546129.1

12. 1-hydroxy-2-methyl-2-(E)-butenyl 4-diphosphate reductase (dmpp), EC 1.17.1.2
   H+ + 1-hydroxy-2-methyl-2-(E)-butenyl 4-diphosphate + NADH → Dimethylallyl diphosphate + H2O + NAD+  (cytosol)
   Genes: WP_068545212.1 or WP_068545765.1

13. Dimethylallyltranstransferase, EC 2.5.1.1
   Dimethylallyl diphosphate + Isopentenyl diphosphate → Geranyl diphosphate + Diphosphate  (cytosol)
   Genes: WP_068545797.1

14. Geranyltranstransferase, EC 2.5.1.10
   Geranyl diphosphate + Isopentenyl diphosphate → Farnesyl diphosphate + Diphosphate  (cytosol)
   Genes: WP_068545797.1

15. Octaprenyl pyrophosphate synthase, EC 2.5.1.90
   Farnesyl diphosphate + 5 Isopentenyl diphosphate → All-trans-Octaprenyl diphosphate + 5 Diphosphate  (cytosol)
   Genes: WP_068545875.1

16. 1,4-dihydroxy-2-naphthoate octaprenyltransferase
   1,4-Dihydroxy-2-naphthoate + All-trans-Octaprenyl diphosphate → 2-Demethylmenaquinone 8 + CO2 + H+ + Diphosphate  (cytosol)

17. S-adenosylmethione:2-demethylmenaquinone methyltransferase
   2-Demethylmenaquinone 8 + S-Adenosyl-L-methionine → S-Adenosyl-L-homocysteine + H+ + Menaquinone 8  (cytosol)
   Genes: WP_068544269.1 or WP_068546201.1

18. L-aspartate oxidase
   L-Aspartate + Menaquinone 8 → H+ + Iminoaspartate + Menaquinol 8  (cytosol)
   Genes: WP_068546730.1

19. Quinolinate synthase, EC 2.5.1.72
   Dihydroxyacetone phosphate + Iminoaspartate → 2 H2O + Phosphate + Quinolinate  (cytosol)
   Genes: WP_068545073.1

20. Nicotinate-nucleotide diphosphorylase (carboxylating), EC 2.4.2.19
   2 H+ + 5-Phospho-alpha-D-ribose 1-diphosphate + Quinolinate → CO2 + Nicotinate D-ribonucleotide + Diphosphate  (cytosol)
   Genes: WP_068544840.1

21. Hydroxybenzoate octaprenyltransferase, EC 2.5.1.39
   4-Hydroxybenzoate + All-trans-Octaprenyl diphosphate → 3-Octaprenyl-4-hydroxybenzoate + Diphosphate  (cytosol)
   Genes: WP_068544341.1

22. Octaprenyl-hydroxybenzoate decarboxylase, EC 4.1.1.98
   3-Octaprenyl-4-hydroxybenzoate + H+ → 2-Octaprenylphenol + CO2  (cytosol)
   Genes: WP_068546245.1

23. 2-Octaprenylphenol hydroxylase
   2-Octaprenylphenol + 0.5 O2 → 2-Octaprenyl-6-hydroxyphenol  (cytosol)
   Genes: WP_068546203.1

24. Undecaprenyl diphosphate synthase, EC 2.5.1, 2.5.1.31, 2.5.1.
   Farnesyl diphosphate + 8 Isopentenyl diphosphate → 8 Diphosphate + Undecaprenyl diphosphate  (cytosol)
   Genes: WP_082897218.1

25. 1-hydroxy-2-methyl-2-(E)-butenyl 4-diphosphate reductase (ipdp), EC 1.17.1.2
   H+ + 1-hydroxy-2-methyl-2-(E)-butenyl 4-diphosphate + NADH → H2O + Isopentenyl diphosphate + NAD+  (cytosol)
   Genes: WP_068545212.1 or WP_068545765.1

26. 2C-methyl-D-erythritol 2,4 cyclodiphosphate dehydratase
   2-C-methyl-D-erythritol 2,4-cyclodiphosphate + 2 Flavodoxin reduced + H+ → 2 Flavodoxin semi oxidized + 1-hydroxy-2-methyl-2-(E)-butenyl 4-diphosphate + H2O  (cytosol)
   Genes: (WP_068545120.1 and WP_068546129.1) or (WP_068546129.1 and WP_068547821.1)

27. Pyridoxine 5'-phosphate synthase
   1-deoxy-D-xylulose 5-phosphate + NAD+ + O-Phospho-4-hydroxy-L-threonine → CO2 + H+ + 2 H2O + NADH + Pyridoxine 5'-phosphate + Phosphate  (cytosol)
   Genes: WP_068544624.1 and WP_068546740.1

28. Pyridoxine 5'-phosphate oxidase, EC 1.4.3.5
   O2 + Pyridoxine 5'-phosphate → Hydrogen peroxide + Pyridoxal 5'-phosphate  (cytosol)
   Genes: WP_068546059.1

29. D-alanine transaminase
   D-Alanine + Pyridoxal 5'-phosphate → Pyridoxamine 5'-phosphate + Pyruvate  (cytosol)
   Genes: WP_068545596.1 or WP_082897175.1 or (WP_068545596.1 and WP_082897175.1)

30. Pyridoxamine 5'-phosphate oxidase, EC 1.4.3.5
   H2O + O2 + Pyridoxamine 5'-phosphate → Hydrogen peroxide + Ammonium + Pyridoxal 5'-phosphate  (cytosol)
   Genes: WP_068546059.1

31. Alanine transaminase
   L-Alanine + Pyridoxal 5'-phosphate → Pyridoxamine 5'-phosphate + Pyruvate  (cytosol)
   Genes: WP_068545596.1 or WP_082897175.1 or (WP_068545596.1 and WP_082897175.1)

32. Thiazole phosphate synthesis
   ATP + L-Cysteine + 1-deoxy-D-xylulose 5-phosphate + L-Tyrosine → 4-Methyl-5-(2-phosphoethyl)-thiazole + L-Alanine + AMP + CO2 + H+ + H2O + Diphosphate + 4-Hydroxy-benzyl alcohol  (cytosol)
   Genes: WP_068547325.1

33. Thiamine-phosphate diphosphorylase, EC 2.5.1.3
   2-Methyl-4-amino-5-hydroxymethylpyrimidine diphosphate + 4-Methyl-5-(2-phosphoethyl)-thiazole + H+ → Diphosphate + Thiamin monophosphate  (cytosol)

34. Thiamine-phosphate kinase, EC 2.7.4.16
   ATP + Thiamin monophosphate → ADP + Thiamine diphosphate  (cytosol)
   Genes: WP_068545602.1 or WP_068547325.1

35. Thiamin pyrophosphatase, EC 3.6.1.15
   H2O + Thiamine diphosphate → H+ + Phosphate + Thiamin monophosphate  (cytosol)
   Genes: WP_068546325.1

36. Gamma-glutamylcysteine synthetase, EC 6.3.2.2
   ATP + L-Cysteine + L-Glutamate → ADP + Gamma-L-Glutamyl-L-cysteine + H+ + Phosphate  (cytosol)
   Genes: WP_082897140.1

37. Glutathione synthetase, EC 6.3.2.3
   ATP + Gamma-L-Glutamyl-L-cysteine + Glycine → ADP + Reduced glutathione + H+ + Phosphate  (cytosol)
   Genes: WP_068546771.1 or WP_068547833.1

38. Formaldehyde glutathione ligase (spontaneous), EC 4.4.1.22
   Formaldehyde + Reduced glutathione ⇌ Hydroxymethylglutathione  (cytosol)
   Genes: none (spontaneous)

39. Formaldehyde dehydrogenase, EC 1.1.1, 1.1.1.284
   Hydroxymethylglutathione + NAD+ ⇌ S-Formylglutathione + H+ + NADH  (cytosol)
   Genes: WP_068547556.1

40. S-Formylglutathione hydralase, EC 3.1.2.12
   S-Formylglutathione + H2O → Formate + Reduced glutathione + H+  (cytosol)
   Genes: WP_068547554.1

41. Glutathione oxidoreductase, EC 1.8.1.7
   Oxidized glutathione + H+ + NADPH ⇌ 2 Reduced glutathione + NADP+  (cytosol)
   Genes: WP_068547775.1

42. Glutamyl-tRNA synthetase, EC 6.1.1.24
   ATP + L-Glutamate + TRNA (Glu) → AMP + L-Glutamyl-tRNA(Glu) + Diphosphate  (cytosol)
   Genes: WP_068545464.1 or WP_068547790.1

43. Glutamyl-tRNA reductase, EC 1.2.1.70
   L-Glutamyl-tRNA(Glu) + H+ + NADPH → L-Glutamate 1-semialdehyde + NADP+ + TRNA (Glu)  (cytosol)
   Genes: WP_068545097.1

44. Glutamate-1-semialdehyde aminotransferase, EC 5.4.3.8
   L-Glutamate 1-semialdehyde ⇌ 5-Amino-4-oxopentanoate  (cytosol)
   Genes: WP_068544985.1

45. Porphobilinogen synthase, EC 4.2.1.24
   2 5-Amino-4-oxopentanoate → H+ + 2 H2O + Porphobilinogen  (cytosol)
   Genes: WP_068546209.1

46. Hydroxymethylbilane synthase, EC 4.3.1.8
   H2O + 4 Porphobilinogen → Hydroxymethylbilane + 4 Ammonium  (cytosol)
   Genes: WP_068544352.1

47. Uroporphyrinogen-III synthase, EC 4.2.1.75
   Hydroxymethylbilane → H2O + Uroporphyrinogen III  (cytosol)
   Genes: WP_068544353.1

48. Uroporphyrinogen methyltransferase, EC 2.1.1.107
   2 S-Adenosyl-L-methionine + Uroporphyrinogen III → 2 S-Adenosyl-L-homocysteine + Dihydrosirohydrochlorin + H+  (cytosol)
   Genes: WP_068545533.1 or WP_068547171.1 or WP_082897005.1

49. Sirohydrochlorin dehydrogenase (NAD), EC 1.3.1.76
   Dihydrosirohydrochlorin + NAD+ → H+ + NADH + Sirohydrochlorin  (cytosol)
   Genes: WP_068545533.1 or WP_068547171.1

50. Sirohydrochlorin ferrochelatase, EC 4.99.1.4
   Fe2+ + Sirohydrochlorin → 3 H+ + Siroheme  (cytosol)
   Genes: WP_068545533.1 or WP_068547171.1

51. Uroporphyrinogen decarboxylase (uroporphyrinogen III), EC 4.1.1.37
   4 H+ + Uroporphyrinogen III → 4 CO2 + Coproporphyrinogen III  (cytosol)
   Genes: WP_068544306.1

52. Coproporphyrinogen oxidase (O2 required), EC 1.3.3.3
   Coproporphyrinogen III + 2 H+ + O2 → 2 CO2 + 2 H2O + Protoporphyrinogen IX  (cytosol)
   Genes: WP_068547017.1

53. Protoporphyrinogen oxidase (aerobic), EC 1.3.3.4
   1.5 O2 + Protoporphyrinogen IX → 3 H2O + Protoporphyrin  (cytosol)
   Genes: WP_068544984.1 or WP_068545099.1

54. Ferrochelatase, EC 4.99.1.1
   Fe2+ + Protoporphyrin → 2 H+ + Protoheme  (cytosol)
   Genes: WP_068545944.1

55. Oxygen Independent coproporphyrinogen-III oxidase, EC 1.3.99.22
   2 S-Adenosyl-L-methionine + Coproporphyrinogen III → 2 CO2 + 2 5'-Deoxyadenosine + 2 L-Methionine + Protoporphyrinogen IX  (cytosol)
   Genes: WP_068546762.1 or WP_068547762.1

56. 5'-deoxyadenosine nuclosidase
   5'-Deoxyadenosine + H2O → 5'-deoxyribose + Adenine  (cytosol)
   Genes: WP_068545841.1

57. O-Phospho-4-hydroxy-L-threonine:2-oxoglutarate aminotransferase, EC 2.6.1.52
   L-Glutamate + 2-Oxo-3-hydroxy-4-phosphobutanoate ⇌ 2-Oxoglutarate + O-Phospho-4-hydroxy-L-threonine  (cytosol)
   Genes: WP_068545209.1

58. 4-Hydroxy-L-threonine synthase, EC 4.2.3.1
   H2O + O-Phospho-4-hydroxy-L-threonine → 4-Hydroxy-L-threonine + Phosphate  (cytosol)
   Genes: WP_068546148.1

59. 4-Hydroxy-L-threonine kinase, EC 2.7.1
   4-Hydroxy-L-threonine + ATP → ADP + H+ + O-Phospho-4-hydroxy-L-threonine  (cytosol)
   Genes: WP_068546149.1

60. S-adenosylmethione:2-demthylmenaquinole methyltransferase (menaquinone 8), EC 2.1.1.163
   2-Demethylmenaquinol 8 + S-Adenosyl-L-methionine → S-Adenosyl-L-homocysteine + H+ + Menaquinol 8  (cytosol)
   Genes: WP_068546201.1

61. 4-amino-2-methyl-5-phosphomethylpyrimidine synthetase
   5-amino-1-(5-phospho-D-ribosyl)imidazole + H2O → 4-Amino-2-methyl-5-phosphomethylpyrimidine + 2 Formate + 4 H+  (cytosol)

62. Phosphomethylpyrimidine kinase, EC 2.7.4.7
   4-Amino-2-methyl-5-phosphomethylpyrimidine + ATP → 2-Methyl-4-amino-5-hydroxymethylpyrimidine diphosphate + ADP  (cytosol)

63. 2-Methyl-4-amino-5-hydroxymethylpyrimidine diphosphatase
   2-Methyl-4-amino-5-hydroxymethylpyrimidine diphosphate + H2O → 4-Amino-2-methyl-5-phosphomethylpyrimidine + H+ + Phosphate  (cytosol)
   Genes: WP_068546325.1

64. Aspartate 1-decarboxylase, EC 4.1.1.15
   L-Aspartate + H+ → Beta-Alanine + CO2  (cytosol)
   Genes: WP_068547785.1

65. Pantothenate synthase, EC 6.3.2.1
   Beta-Alanine + ATP + (R)-Pantoate → AMP + H+ + (R)-Pantothenate + Diphosphate  (cytosol)
   Genes: WP_068547786.1

66. Pantothenate kinase, EC 2.7.1.33
   ATP + (R)-Pantothenate → D-4'-Phosphopantothenate + ADP + H+  (cytosol)
   Genes: WP_068544303.1

67. Phosphopantothenate-cysteine ligase, EC 6.3.2.5
   D-4'-Phosphopantothenate + CTP + L-Cysteine → N-((R)-4-Phosphopantothenoyl)-L-cysteine + CMP + H+ + Diphosphate  (cytosol)
   Genes: WP_068544321.1

68. Phosphopantothenoylcysteine decarboxylase, EC 4.1.1.36
   N-((R)-4-Phosphopantothenoyl)-L-cysteine + H+ → CO2 + Pantetheine 4'-phosphate  (cytosol)
   Genes: WP_068544321.1

69. Pantetheine-phosphate adenylyltransferase, EC 2.7.7.3
   ATP + H+ + Pantetheine 4'-phosphate → Dephospho-CoA + Diphosphate  (cytosol)
   Genes: WP_068544328.1

70. Dephospho-CoA kinase, EC 2.7.1.24
   ATP + Dephospho-CoA → ADP + CoA + H+  (cytosol)
   Genes: WP_068545045.1

71. L-aspartate oxidase
   L-Aspartate + Ubiquinone-8 → H+ + Iminoaspartate + Ubiquinol-8  (cytosol)
   Genes: WP_068546730.1

72. L-aspartate oxidase, EC 1.5.99
   L-Aspartate + Fumarate → H+ + Iminoaspartate + Succinate  (cytosol)
   Genes: WP_068546730.1

73. L-aspartate oxidase, EC 1.4.3.16
   L-Aspartate + O2 → H+ + Hydrogen peroxide + Iminoaspartate  (cytosol)
   Genes: WP_068546730.1

74. Biotin synthase (ala-L producing)
   L-Cysteine + Dethiobiotin → L-Alanine + Biotin + 2 H+  (cytosol)
   Genes: WP_068546374.1

75. Biotin synthase, EC 2.8.1.6
   Dethiobiotin + 2 Sulfur ⇌ Biotin + Hydrogen sulfide  (cytosol)

76. Biotin synthase, EC 2.8.1.6
   S-Adenosyl-L-methionine + Dethiobiotin + Sulfur → Biotin + 5'-Deoxyadenosine + H+ + L-Methionine  (cytosol)
   Genes: WP_068546374.1

77. Cobinamide adenyltransferase, EC 2.5.1.17
   ATP + Cobinamide + H+ ⇌ Adenosyl cobinamide + Inorganic triphosphate  (cytosol)
   Genes: WP_068546575.1

78. Cob(I)alamin adenosyltransferase, EC 2.5.1.17
   ATP + Cob(I)alamin + H+ ⇌ Adenosylcobalamin + Inorganic triphosphate  (cytosol)
   Genes: WP_068546575.1

79. Cobinamide adenyltransferase
   ATP + Cobinamide + H2O → Adenosyl cobinamide + Phosphate + Diphosphate  (cytosol)
   Genes: WP_068546575.1

80. Cob(I)alamin adenosyltransferase, EC 2.5.1.17
   ATP + Cob(I)alamin + H2O → Adenosylcobalamin + Phosphate + Diphosphate  (cytosol)
   Genes: WP_068546575.1

81. Chorismate pyruvate lyase, EC 4.1.3.40
   Chorismate → 4-Hydroxybenzoate + Pyruvate  (cytosol)
   Genes: WP_068544340.1

82. Cyclic pyranopterin monophosphate synthase, EC 4.1.99.18
   GTP + H2O → Cyclic pyranopterin monophosphate + Diphosphate  (cytosol)
   Genes: WP_068545970.1 and WP_068545973.1

83. Molybdopterin synthase
   Cyclic pyranopterin monophosphate + Cu2+ + 2 MoaD Protein with thiocarboxylate → 5 H+ + 2 MoaD Protein with carboxylate + Molybdopterin  (cytosol)
   Genes: WP_068545968.1 and WP_068545969.1

84. Molybdopterin synthase sulfurylase
   ATP + H+ + MoaD Protein with carboxylate → MoaD Protein with bound AMP + Diphosphate  (cytosol)
   Genes: WP_068545501.1

85. MoaD sulfuration (nadh, assumed)
   IscS with bound sulfur + MoaD Protein with bound AMP + NADH → AMP + IscS sulfur acceptor protein + MoaD Protein with thiocarboxylate + NAD+  (cytosol)
   Genes: WP_068545590.1 and WP_068545969.1

86. ISC Cysteine desulfuration
   L-Cysteine + IscS sulfur acceptor protein → L-Alanine + IscS with bound sulfur  (cytosol)
   Genes: WP_068545590.1 or WP_068546139.1

87. ISC [2Fe-2S] regeneration
   [2Fe-1S] desulfurated iron-sulfur cluster + IscS with bound sulfur + IscU scaffold protein → 4 H+ + IscS sulfur acceptor protein + IscU with bound [2Fe-2S] cluster  (cytosol)
   Genes: WP_068545590.1 and WP_068545591.1

88. ISC [2Fe-2S] Synthesis II
   FADH2 + 2 Fe2+ + 2 IscS with bound sulfur + IscU with bound [2Fe-2S] cluster → FAD + 6 H+ + 2 IscS sulfur acceptor protein + IscU with two bound [2Fe-2S] clusters  (cytosol)
   Genes: WP_068544351.1 and WP_068545590.1 and WP_068545591.1

89. ISC [4Fe-4S] Reduction
   FADH2 + 2 H+ + IscU with two bound [2Fe-2S] clusters → FAD + IscU with bound [4Fe-4S] cluster  (cytosol)
   Genes: WP_068545591.1

90. ISC [4Fe-4S] Transfer
   4 H+ + IscU with bound [4Fe-4S] cluster → [4Fe-4S] iron-sulfur cluster + IscU scaffold protein  (cytosol)
   Genes: WP_068545591.1 and WP_068545592.1

91. Lipoate synthase
   [4Fe-4S] iron-sulfur cluster + 2 S-Adenosyl-L-methionine + H+ + NAD+ + Octanoate (protein bound) → [2Fe-2S] iron-sulfur cluster + 2 5'-Deoxyadenosine + 2 Fe2+ + Lipoate (protein bound) + 2 L-Methionine + NADH  (cytosol)
   Genes: WP_068547514.1

92. Biotin synthase
   [2Fe-2S] iron-sulfur cluster + S-Adenosyl-L-methionine + Dethiobiotin → [2Fe-1S] desulfurated iron-sulfur cluster + Biotin + 5'-Deoxyadenosine + H+ + L-Methionine  (cytosol)
   Genes: WP_068546374.1

93. ISC [2Fe-2S] Transfer
   4 H+ + IscU with bound [2Fe-2S] cluster → [2Fe-2S] iron-sulfur cluster + IscU scaffold protein  (cytosol)
   Genes: WP_068545591.1 and WP_068545592.1

94. Molybdopterin adenylyltransferase, EC 2.7.7.75
   ATP + H+ + Molybdopterin → Adenylated molybdopterin + Diphosphate  (cytosol)
   Genes: WP_068545971.1

95. Bis-molybdenum cofactor synthase
   Molybdenum cofactor + Adenylated molybdopterin → AMP + Bis-molybdenum cofactor + Cu2+  (cytosol)
   Genes: WP_068545975.1

96. Bis-molybdopterin guanine dinucleotide synthase (single GDP)
   Bis-molybdenum cofactor + GTP + H+ → Bis-molybdopterin mono-guanine dinucleotide + Diphosphate  (cytosol)
   Genes: WP_082897124.1

97. Bis-molybdopterin guanine dinucleotide synthase
   Bis-molybdopterin mono-guanine dinucleotide + GTP + H+ → Bis-molybdopterin guanine dinucleotide + Diphosphate  (cytosol)
   Genes: WP_082897124.1

98. Molybdenum cofactor synthase
   2 H+ + Molybdate + Adenylated molybdopterin → AMP + Cu2+ + H2O + Molybdenum cofactor  (cytosol)
   Genes: WP_068545975.1

99. 3,4-Dihydroxy-2-butanone-4-phosphate synthase, EC 4.1.99.12
   D-Ribulose 5-phosphate → 3,4-dihydroxy-2-butanone 4-phosphate + Formate + H+  (cytosol)
   Genes: WP_068545599.1

100. Riboflavin synthase, EC 2.5.1.78
   4-(1-D-Ribitylamino)-5-aminouracil + 3,4-dihydroxy-2-butanone 4-phosphate → 6,7-Dimethyl-8-(1-D-ribityl)lumazine + 2 H2O + Phosphate  (cytosol)
   Genes: WP_068547321.1 or WP_068547603.1

101. Riboflavin synthase, EC 2.5.1.9
   2 6,7-Dimethyl-8-(1-D-ribityl)lumazine → 4-(1-D-Ribitylamino)-5-aminouracil + Riboflavin  (cytosol)
   Genes: WP_068545598.1

102. Flavin reductase, EC 1.5.1.41
   H+ + NADPH + Riboflavin → NADP+ + Reduced riboflavin  (cytosol)
   Genes: WP_068546246.1 or (WP_068547169.1 and WP_068547170.1)

103. Flavin reductase (NAD), EC 1.5.1.41
   H+ + NADH + Riboflavin → NAD+ + Reduced riboflavin  (cytosol)
   Genes: WP_068546246.1

104. Riboflavin kinase, EC 2.7.1.26
   ATP + Riboflavin → ADP + FMN + H+  (cytosol)
   Genes: WP_068545761.1

105. FMN adenylyltransferase, EC 2.7.7.2
   ATP + FMN + H+ → FAD + Diphosphate  (cytosol)
   Genes: WP_068545761.1

106. FMN reductase, EC 1.5.1.42
   FMN + H+ + NADH → Reduced FMN + NAD+  (cytosol)
   Genes: WP_068544285.1 or WP_068546246.1

107. FMN reductase, EC 1.5.1.39
   FMN + H+ + NADPH → Reduced FMN + NADP+  (cytosol)
   Genes: WP_068546246.1 or (WP_068547169.1 and WP_068547170.1)

108. 2,3-dihydroxybenzoylserine hydrolase
   2,3-dihydroxybenzoylserine + H2O → 2,3-Dihydroxybenzoate + L-Serine  (cytosol)

109. 2,3-dihydroxybenzoate adenylate synthase, EC 2.7.7.58
   2,3-Dihydroxybenzoate + ATP + H+ → (2,3-Dihydroxybenzoyl)adenylate + Diphosphate  (cytosol)

110. Enterochelin synthase
   3 (2,3-Dihydroxybenzoyl)adenylate + 3 L-seryl-AMP → 6 AMP + Enterochelin + 6 H+  (cytosol)

111. (L-seryl)adenylate synthase
   ATP + H+ + L-Serine ⇌ Diphosphate + L-seryl-AMP  (cytosol)

112. Erythrose 4-phosphate dehydrogenase, EC 1.2.1.72
   D-Erythrose 4-phosphate + H2O + NAD+ ⇌ 4-Phospho-D-erythronate + 2 H+ + NADH  (cytosol)
   Genes: WP_068544502.1 or WP_068547341.1 or WP_082897160.1

113. Erythronate 4-phosphate (4per) dehydrogenase, EC 1.1.1.290
   4-Phospho-D-erythronate + NAD+ ⇌ H+ + NADH + 2-Oxo-3-hydroxy-4-phosphobutanoate  (cytosol)
   Genes: WP_068545654.1

114. FAD reductase, EC 1.5.1.45
   FAD + H+ + NADH → FADH2 + NAD+  (cytosol)
   Genes: WP_068546246.1

115. FAD reductase, EC 1.5.1.45
   FAD + H+ + NADPH → FADH2 + NADP+  (cytosol)
   Genes: WP_068547169.1 and WP_068547170.1

116. Fe(III) reduction
   FADH2 + 2 Fe3+ → FAD + 2 Fe2+ + 2 H+  (cytosol)
   Genes: WP_068546246.1

117. GDP diphosphokinase, EC 2.7.6.5
   ATP + GDP → AMP + H+ + Guanosine 3',5'-bis(diphosphate)  (cytosol)
   Genes: WP_068546198.1 or WP_068546744.1

118. Guanosine-3',5'-bis(diphosphate) 3'-diphosphatase, EC 3.1.7.2
   H2O + Guanosine 3',5'-bis(diphosphate) → GDP + Diphosphate  (cytosol)
   Genes: WP_068546198.1

119. GTP cyclohydrolase I, EC 3.5.4.16
   GTP + H2O → 2-Amino-4-hydroxy-6-(erythro-1,2,3-trihydroxypropyl)dihydropteridine triphosphate + Formate + H+  (cytosol)
   Genes: WP_068545853.1 or WP_068546542.1

120. Dihydroneopterin triphosphate pyrophosphatase, EC 3.6.1.67
   2-Amino-4-hydroxy-6-(erythro-1,2,3-trihydroxypropyl)dihydropteridine triphosphate + H2O → Dihydroneopterin monophosphate + H+ + Diphosphate  (cytosol)
   Genes: WP_068544852.1 or WP_068545561.1 or WP_068545754.1 or WP_082897001.1

121. Dihydroneopterin monophosphate dephosphorylase, EC 3.6.1.-
   Dihydroneopterin monophosphate + H2O → Dihydroneopterin + Phosphate  (cytosol)
   Genes: WP_068545561.1 or WP_068545754.1 or WP_082897001.1

122. Dihydroneopterin aldolase reversible, EC 4.1.2.25
   Dihydroneopterin ⇌ 6-hydroxymethyl dihydropterin + Glycolaldehyde  (cytosol)
   Genes: WP_068544686.1

123. 6-hydroxymethyl-dihydropterin pyrophosphokinase, EC 2.7.6.3
   6-hydroxymethyl dihydropterin + ATP → 6-hydroxymethyl-dihydropterin pyrophosphate + AMP + H+  (cytosol)
   Genes: WP_068544684.1 or WP_068547788.1

124. GTP cyclohydrolase II (25drapp), EC 3.5.4.25
   GTP + 3 H2O → 2,5-Diamino-6-(ribosylamino)-4-(3H)-pyrimidinone 5'-phosphate + Formate + 2 H+ + Diphosphate  (cytosol)

125. Diaminohydroxyphosphoribosylaminopryrimidine deaminase (25drapp), EC 3.5.4.26
   2,5-Diamino-6-(ribosylamino)-4-(3H)-pyrimidinone 5'-phosphate + H+ + H2O → 5-Amino-6-(5'-phosphoribosylamino)uracil + Ammonium  (cytosol)
   Genes: WP_068545793.1

126. 5-amino-6-(5-phosphoribosylamino)uracil reductase, EC 1.1.1.193
   5-Amino-6-(5'-phosphoribosylamino)uracil + H+ + NADPH → 5-Amino-6-(5'-phosphoribitylamino)uracil + NADP+  (cytosol)
   Genes: WP_068545793.1

127. Pyrimidine phosphatase, EC 3.1.3.-
   5-Amino-6-(5'-phosphoribitylamino)uracil + H2O → 4-(1-D-Ribitylamino)-5-aminouracil + Phosphate  (cytosol)

128. GTP diphosphokinase, EC 2.7.6.5
   ATP + GTP → AMP + Guanosine 3'-diphosphate 5'-triphosphate + H+  (cytosol)
   Genes: WP_068546744.1

129. Guanosine 3'-diphosphate 5'-triphosphate 3'-diphosphatase, EC 3.1.7.2
   Guanosine 3'-diphosphate 5'-triphosphate + H2O → GTP + Diphosphate  (cytosol)
   Genes: WP_068546198.1

130. Guanosine-5'-triphosphate,3'-diphosphate diphosphatase, EC 3.6.1.40
   Guanosine 3'-diphosphate 5'-triphosphate + H2O → H+ + Phosphate + Guanosine 3',5'-bis(diphosphate)  (cytosol)
   Genes: WP_068546211.1 or WP_068546563.1

131. Hydroxymethylpyrimidine kinase (ATP), EC 2.7.1.49
   4-Amino-5-hydroxymethyl-2-methylpyrimidine + ATP → 4-Amino-2-methyl-5-phosphomethylpyrimidine + ADP + H+  (cytosol)
   Genes: WP_068545354.1

132. Lipoyl(octanoyl) transferase
   H+ + Octanoyl-ACP (n-C8:0ACP) → Acyl carrier protein + Octanoate (protein bound)  (cytosol)
   Genes: WP_068547512.1

133. 3-methyl-2-oxobutanoate hydroxymethyltransferase, EC 2.1.2.11
   3-Methyl-2-oxobutanoate + H2O + 5,10-Methylenetetrahydrofolate → 2-Dehydropantoate + 5,6,7,8-Tetrahydrofolate  (cytosol)
   Genes: WP_068547787.1

134. 2-dehydropantoate 2-reductase, EC 1.1.1.169
   2-Dehydropantoate + H+ + NADPH → NADP+ + (R)-Pantoate  (cytosol)
   Genes: WP_068546270.1 or WP_068547364.1

135. NAD diphosphatase, EC 3.6.1.9
   H2O + NAD+ → AMP + 2 H+ + NMN  (cytosol)
   Genes: WP_068545282.1

136. Nicotinamide-nucleotide adenylyltransferase, EC 2.7.7.18
   ATP + H+ + NMN → NAD+ + Diphosphate  (cytosol)
   Genes: WP_068547492.1

137. NAD kinase, EC 2.7.1.23
   ATP + NAD+ → ADP + H+ + NADP+  (cytosol)
   Genes: WP_068545638.1

138. NAD synthase (nh3), EC 6.3.1.5
   ATP + Deamino-NAD+ + Ammonium → AMP + H+ + NAD+ + Diphosphate  (cytosol)
   Genes: WP_068545782.1

139. Nmn hydrolysis, EC 3.1.3.5
   H2O + NMN → Phosphate + N Ribosylnicotinamide C11H15N2O5  (extracellular space)
   Genes: WP_068546540.1 or WP_068547170.1

140. Naphthoate synthase, EC 4.1.3.36
   O-Succinylbenzoyl-CoA → CoA + 1,4-Dihydroxy-2-naphthoate  (cytosol)
   Genes: WP_068546720.1

141. Octanoate non-lipoylated apo domain ligase
   ATP + H+ + Octanoate (n-C8:0) → AMP + Octanoate (protein bound) + Diphosphate  (cytosol)
   Genes: WP_068547173.1

142. Pyridoxal kinase, EC 2.7.1.35
   ATP + Pyridoxal → ADP + H+ + Pyridoxal 5'-phosphate  (cytosol)

143. Ribosylnicotinamide kinase, EC 2.7.1.22
   ATP + N Ribosylnicotinamide C11H15N2O5 → ADP + H+ + NMN  (cytosol)

Subsystem: Cofactor and Prosthetic Group Biosynthesis